Gut microbiome atlas model msp_1039: Thiamine metabolism
Organism: unclassified Ruminococcaceae (metagenomic species pangenome msp_1039)
8 reactions.
The model file names no subsystems; reactions are grouped by the subsystem or pathway that their identifiers have in BiGG, VMH, KEGG or MetaCyc, so a group may be only a fragment of its pathway.

reaction | equation | compartment | EC | gene rule | PMID
ATP:4-amino-5-hydroxymethyl-2-methylpyrimidine 5-phosphotransferase | ATP + Toxopyrimidine => ADP + 4-Amino-5-phosphomethyl-2-methylpyrimidine | cytosol | 2.7.1.49 | - | -
ATP:4-amino-2-methyl-5-phosphomethylpyrimidine phosphotransferase | ATP + 4-Amino-5-phosphomethyl-2-methylpyrimidine <=> ADP + 4-Amino-2-methyl-5-diphosphomethylpyrimidine | cytosol | 2.7.4.7 | - | -
2-Methyl-4-amino-5-hydroxymethylpyrimidine-diphosphate:4-methyl-5- | H+ + 4-Methyl-5--2-phosphoethyl-thiazole + 4-Amino-2-methyl-5-diphosphomethylpyrimidine <=> PPi + Thiamine phosphate | cytosol | 2.5.1.3 | - | -
thiamin phosphatase, extracellular | H2O + Thiamine phosphate => Phosphate + H+ + Thiamin | cytosol | 3.1.3.-, 3.1.3.2 | - | -
ATP:thiamin pyrophosphotransferase | ATP + Thiamin => AMP + TPP | cytosol | 2.7.6.2 | - | -
Thiamin diphosphate phosphohydrolase | H2O + TPP => Phosphate + H+ + Thiamine phosphate | cytosol | 3.6.1.15 | - | -
1-Deoxy-D-xylulose-5-phosphate pyruvate-lyase (carboxylating) | Pyruvate + H+ + Glyceraldehyde3-phosphate => CO2 + 1-deoxy-D-xylulose5-phosphate | cytosol | 2.2.1.7 | - | -
L-cysteine:[ThiI] sulfurtransferase | L-Cysteine + C15811 <=> L-Alanine + C15812 | cytosol | 2.8.1.7 | - | -